Organism: Coprococcus hominis (ex Arizal et al. 2022). Proteins placed by automatic annotation (unreviewed entries).

Sub-pathway: UMP from uracil
Step 1 of 1: uracil phosphoribosyltransferase (EC 2.4.2.9). Genes: upp (H9Q76_10220, A0A7G9FRA4)
  UMP + diphosphate = 5-phospho-alpha-D-ribose 1-diphosphate + uracil [RHEA:13017]

Pathway: UMP biosynthesis via salvage pathway (pyrimidine metabolism) in Coprococcus hominis (ex Arizal et al. 2022).
